Isoleucine, leucine, valine biosynthesis in Gimesia maris CA11

Genome GCF_007747015.1 (Planctomycetota); 10 of 11 orthologous groups present.

- IlvA, Threonine deaminase (COG1171; EC 4.3.1.19): CA11_RS14775 (WP_154899316.1, 506 aa), CA11_RS23765 (WP_154901075.1, 326 aa)
  L-threonine = 2-oxobutanoate + NH4(+)
- IlvB, Acetolactate synthase large subunit (COG0028; EC 2.2.1.6): CA11_RS27165 (WP_002649418.1, 593 aa)
  2 pyruvate + H(+) = (2S)-2-acetolactate + CO2
- IlvH, Acetolactate synthase small subunit (COG0440; EC 2.2.1.6): CA11_RS14605 (WP_044235966.1, 171 aa)
  2 pyruvate + H(+) = (2S)-2-acetolactate + CO2
- IlvC, Ketol-acid reductoisomerase (COG0059; EC 1.1.1.86): CA11_RS14610 (WP_002643751.1, 334 aa)
  (1) (2R)-2,3-dihydroxy-3-methylbutanoate + NADP(+) = (2S)-2-acetolactate + NADPH + H(+). (2) (2R,3R)-2,3-dihydroxy-3-methylpentanoate + NADP(+) = (S)-2-ethyl-2-hydroxy-3-oxobutanoate + NADPH + H(+)
- IlvD, Dihydroxyacid dehydratase (COG0129; EC 4.2.1.9): CA11_RS16920 (WP_154899885.1, 563 aa), CA11_RS26325 (WP_154901383.1, 563 aa)
  (2R)-2,3-dihydroxy-3-methylbutanoate = 3-methyl-2-oxobutanoate + H2O
- LeuA, Isopropylmalate synthase (COG0119; EC 2.3.3.13): CA11_RS09880 (WP_154898332.1, 524 aa), CA11_RS17530 (WP_002645536.1, 406 aa), CA11_RS18905 (WP_002647655.1, 507 aa)
  3-methyl-2-oxobutanoate + acetyl-CoA + H2O = (2S)-2-isopropylmalate + CoA + H(+)
- LeuC, 3-isopropylmalate dehydratase large subunit (COG0065; EC 4.2.1.33): CA11_RS15010 (WP_232097011.1, 509 aa)
  (2R,3S)-3-isopropylmalate = (2S)-2-isopropylmalate
- LeuD, 3-isopropylmalate dehydratase small subunit (COG0066; EC 4.2.1.33): CA11_RS15015 (WP_154899378.1, 196 aa)
  (2R,3S)-3-isopropylmalate = (2S)-2-isopropylmalate
- IlvE, Branched-chain amino acid aminotransferase (COG0115; EC 2.6.1.42): CA11_RS01305 (WP_154897255.1, 285 aa), CA11_RS14335 (WP_154899200.1, 313 aa), CA11_RS19135 (WP_154900257.1, 304 aa)
  L-leucine + 2-oxoglutarate = 4-methyl-2-oxopentanoate + L-glutamate
- AspB, Alanine aminotransferase (COG0436; EC 2.6.1.2): CA11_RS01240 (WP_002646896.1, 412 aa), CA11_RS18530 (WP_002646256.1, 371 aa), CA11_RS22075 (WP_002646999.1, 399 aa), CA11_RS24630 (WP_154901165.1, 422 aa), CA11_RS28705 (WP_154901643.1, 410 aa)
  L-alanine + 2-oxoglutarate = pyruvate + L-glutamate
Not found in this genome: TyrB (COG1448)
